Pathway: Sulfur metabolism - Natranaeroarchaeum sulfidigenes
KEGG pathway hara00920
Organism: Natranaeroarchaeum sulfidigenes (Prokaryotes > Archaea > Methanobacteriota > Natranaeroarchaeum)
The steps and any description are KEGG's general ones. This genome's genes are matched to them by orthology.
Class: Metabolism > Energy metabolism

## Cysteine biosynthesis, serine => cysteine (module M00021, complete in this genome)
Step 1: L-Serine => O-Acetyl-L-serine. L-Serine + Acetyl-CoA <=> O-Acetyl-L-serine + CoA (R00586, EC 2.3.1.30). Catalysed by serine O-acetyltransferase: cysE (AArcS_0733).
Step 2: O-Acetyl-L-serine + Hydrogen sulfide => L-Cysteine. O-Acetyl-L-serine + Hydrogen sulfide <=> L-Cysteine + Acetate (R00897, EC 2.5.1.47). Catalysed by cysteine synthase: cysK (AArcS_0881), cysK2 (AArcS_0959).

## Further reactions
* 3'-Phosphoadenylyl sulfate => Sulfite. Thioredoxin + 3'-Phosphoadenylyl sulfate <=> Thioredoxin disulfide + Sulfite + Adenosine 3',5'-bisphosphate (R02021, EC 1.8.4.8). Catalysed by phosphoadenosine phosphosulfate reductase: cysH (AArcS_2265).
* Thiosulfate => Tetrathionate. 2 Thiosulfate + Decylubiquinone <=> Tetrathionate + Decylubiquinol (R07177, EC 1.8.5.2). Catalysed by thiosulfate dehydrogenase (quinone) large subunit: AArcS_0187, AArcS_0828, AArcS_2515.
* Thiosulfate => Sulfite. Thiosulfate + Cyanide ion <=> Sulfite + Thiocyanate (R01931, EC 2.8.1.1). Catalysed by thiosulfate/3-mercaptopyruvate sulfurtransferase: sseA (AArcS_0085), sseA2 (AArcS_0088).
* Thiosulfate <=> Hydrogen sulfide + Sulfite. Thiosulfate + Menaquinol <=> Sulfite + Hydrogen sulfide + Menaquinone (R10149, EC 1.8.5.5). Catalysed by thiosulfate reductase / polysulfide reductase chain A: bisC2 (AArcS_0990), bisC (AArcS_0641).
* L-Homoserine => O-Succinyl-L-homoserine. Succinyl-CoA + L-Homoserine <=> CoA + O-Succinyl-L-homoserine (R01777, EC 2.3.1.46). Catalysed by homoserine O-acetyltransferase/O-succinyltransferase: met2 (AArcS_0092).

## Other genes on the map
* tauB (AArcS_0634): ABC-type nitrate/sulfonate/bicarbonate transportsystem, ATPase component [K15555; EC 7.6.2.14]
* tauB2 (AArcS_2813): ABC-type nitrate/sulfonate/bicarbonate transportsystem, ATPase component [K15555; EC 7.6.2.14]

## Modules complete in this genome
* Cysteine biosynthesis, serine => cysteine (M00021)
* Sulfur reduction, sulfur => sulfide (M00986)
